Pathway: Fanconi anemia pathway - Seriola dumerili (greater amberjack)
KEGG pathway sdu03460
Organism: Seriola dumerili (greater amberjack) (Eukaryotes > Animals > Fishes > other Teleostei)
Genes are placed on KEGG's reference pathway by orthology. The organism may not use every step.
Class: Genetic Information Processing > Replication and repair

The Fanconi anemia pathway is required for the efficient repair of damaged DNA, especially interstrand cross-links (ICLs). DNA ICL is directly recognized by FANCM and associated proteins, that recruit the FA core complex. The FA core complex monoubiquitinates FANCD2 and FANCI. The monoubiquitinated FANCD2/FANCI becomes an active form and interacts with a series of DNA repair proteins and facilitates downstream repair pathways. Fanconi anemia is caused by mutations in one of at least 13 FA genes and is characterized by congenital growth abnormalities, bone marrow failure and cancer predisposition.

Interactions and regulation (reference wiring, genes placed by orthology)
- The complex of atrip + atr phosphorylates fancm, fanca, fancg and fanci.
- fancm binds faap24 and cenps/cenpx.
- faap24 binds telo2.
- telo2 activates atr.
- atr phosphorylates brca1.
- The complex of usp1 + wdr48 inhibits fancl.
- The complex of fancm + fancg + fancl + faap100 + fanca + fancb + ube2t + cenps/cenpx + fancc + faap24 + hes4/hes1/111228838 [HES1] + fance + fancf ubiquitinates fanci and fancd2.
- fancd2 activates 111224419 [BRCA2] and fan1.
- 111224419 [BRCA2] activates rad51.
- fan1 activates the complex of mlh1 + pms2.
- The complex of blm + rmi1 + rmi2 + top3b/top3a binds fancm and rpa1 group (rpa1, rpa2, rpa3, 111217109 [RFA1], 111230528 [RFA2]).
- brip1 binds the complex of palb2 + 111224419 [BRCA2].
- brip1 activates the complex of mlh1 + pms2.
- The complex of palb2 + 111224419 [BRCA2] activates rad51c.

Genes
- rev3l (111237285): DNA polymerase zeta catalytic subunit [K02350; EC 2.7.7.7]
- top3b (111228007): DNA topoisomerase 3-beta-1 [K03165; EC 5.6.2.1]
- top3a (111230362): DNA topoisomerase 3-alpha [K03165; EC 5.6.2.1]
- polh (111235313): DNA polymerase eta [K03509; EC 2.7.7.7]
- poli (111236495): DNA polymerase iota isoform X1 [K03510; EC 2.7.7.7]
- polk (111229321): DNA polymerase kappa [K03511; EC 2.7.7.7]
- rev1 (111218776): DNA repair protein REV1 [K03515; EC 2.7.7.-]
- rad51 (111239280): DNA repair protein RAD51 homolog 1 [K04482]
- hes4 (111219112): transcription factor HES-4 isoform X1 [K06054]
- 111228838: transcription factor HES-1-like [K06054]
- hes1 (111239034): transcription factor HES-1 [K06054]
- atr (111225439): serine/threonine-protein kinase ATR [K06640; EC 2.7.11.1]
- 111217109: replication protein A 70 kDa DNA-binding subunit-like isoform X1 [K07466]
- rpa1 (111232241): replication protein A 70 kDa DNA-binding subunit [K07466]
- mlh1 (111220612): DNA mismatch repair protein Mlh1 isoform X1 [K08734]
- 111224419: breast cancer type 2 susceptibility protein-like [K08775]
- mus81 (111233357): crossover junction endonuclease MUS81 [K08991; EC 3.1.22.-]
- slx4 (111229313): structure-specific endonuclease subunit SLX4 [K10484]
- brca1 (111219611): breast cancer type 1 susceptibility protein [K10605; EC 2.3.2.27]
- fancl (111220698): E3 ubiquitin-protein ligase FANCL isoform X1 [K10606; EC 2.3.2.27]
- 111230528: replication protein A 32 kDa subunit-like [K10739]
- rpa2 (111235752): replication protein A 32 kDa subunit [K10739]
- rpa3 (111222794): replication protein A 14 kDa subunit [K10740]
- ercc4 (111220144): DNA repair endonuclease XPF [K10848; EC 3.1.-.-]
- ercc1 (111218218): DNA excision repair protein ERCC-1 isoform X1 [K10849]
- pms2 (111220235): mismatch repair endonuclease PMS2 [K10858]
- rad51c (111235454): DNA repair protein RAD51 homolog 3-like [K10870]
- eme1 (111220273): crossover junction endonuclease EME1 isoform X1 [K10882; EC 3.1.22.-]
- fanca (111238850): Fanconi anemia group A protein [K10888]
- fancb (111218300): Fanconi anemia group B protein [K10889]
- fancc (111236165): Fanconi anemia group C protein isoform X1 [K10890]
- fancd2 (111222089): Fanconi anemia group D2 protein isoform X1 [K10891]
- fance (111219164): Fanconi anemia group E protein isoform X1 [K10892]
- fancf (111229830): Fanconi anemia group F protein isoform X1 [K10893]
- fancg (111230307): Fanconi anemia group G protein [K10894]
- fanci (111228370): Fanconi anemia group I protein isoform X1 [K10895]
- fancm (111225867): Fanconi anemia group M protein [K10896]
- palb2 (111216532): partner and localizer of BRCA2 [K10897]
- faap24 (111236023): Fanconi anemia core complex-associated protein 24 [K10898]
- blm (111228557): Bloom syndrome protein [K10901; EC 5.6.2.4]
- atrip (111219383): ATR-interacting protein isoform X1 [K10905]
- rmi1 (111230887): recQ-mediated genome instability protein 1 [K10990]
- faap100 (111220221): Fanconi anemia core complex-associated protein 100 isoform X1 [K10993]
- telo2 (111220002): telomere length regulation protein TEL2 homolog [K11137]
- cenps (111222866): centromere protein S-like [K11511]
- usp1 (111238180): ubiquitin carboxyl-terminal hydrolase 1 isoform X1 [K11832; EC 3.4.19.12]
- ube2t (111218953): ubiquitin-conjugating enzyme E2 T [K13960; EC 2.3.2.23]
- slx1b (111223631): structure-specific endonuclease subunit slx1-like [K15078; EC 3.6.1.-]
- cenpx (111227189): centromere protein X [K15360]
- wdr48 (111228804): WD repeat-containing protein 48 isoform X1 [K15361]
- brip1 (111226296): Fanconi anemia group J protein [K15362; EC 5.6.2.3]
- fan1 (111229748): fanconi-associated nuclease 1 [K15363; EC 3.1.21.-, 3.1.4.1]
- rmi2 (111217559): recQ-mediated genome instability protein 2 [K15365]
- poln (111235603): DNA polymerase nu [K16618; EC 2.7.7.7]
